DTTP biosynthesis in Streptomyces lydicamycinicus

Class: Pyrimidine metabolism. Proteins placed by automatic annotation (unreviewed entries).

Member: thymidylate synthase (FAD) (EC 2.1.1.148). Genes: thyX (TPA0598_01_11320, A0A0P4R1U5)
  dUMP + (6R)-5,10-methylene-5,6,7,8-tetrahydrofolate + NADPH + H(+) = dTMP + (6S)-5,6,7,8-tetrahydrofolate + NADP(+) [RHEA:29043]
